AGORA2 Dorea longicatena ERR1022428: Pyrimidine synthesis
Organism: Dorea longicatena ERR1022428
12 reactions and 19 genes.

1. Carbamoyl-Phosphate Synthase (Glutamine-Hydrolysing) (CBPS), EC 6.3.5.5
   2 ATP + L-glutamine + H2O + Bicarbonate -> 2 ADP + Carbamoyl phosphate + L-glutamate + 2 H+ + phosphate  (cytosol)
   Genes: ERR1022428.contigs.RAST.CDS.2128 and ERR1022428.contigs.RAST.CDS.2127

2. aspartate carbamoyltransferase (ASPCT), EC 2.1.3.2
   L-aspartate + Carbamoyl phosphate -> N-Carbamoyl-L-aspartate + H+ + phosphate  (cytosol)
   Genes: ERR1022428.contigs.RAST.CDS.342 or ERR1022428.contigs.RAST.CDS.343

3. Dihydroorotase (DHORTS), EC 3.5.2.3
   (S)-dihydroorotate + H2O <-> N-Carbamoyl-L-aspartate + H+  (cytosol)
   Genes: ERR1022428.contigs.RAST.CDS.2036

4. CTP Synthase (Glutamine) (CTPS2), EC 6.3.4.2
   ATP + L-glutamine + H2O + UTP -> ADP + CTP + L-glutamate + 2 H+ + phosphate  (cytosol)
   Genes: ERR1022428.contigs.RAST.CDS.1461

5. dihydoorotic acid dehydrogenase (quinone8) (DHORD2), EC 1.3.5.2
   (S)-dihydroorotate + Ubiquinone-8 -> Orotate + Ubiquinol-8  (cytosol)
   Genes: ERR1022428.contigs.RAST.CDS.2281 and ERR1022428.contigs.RAST.CDS.2282

6. Orotidine-5-phosphate pyrophosphate phosphoribosyltransferase (OROTPT), EC 2.4.2.10
   Orotate + 5-Phospho-alpha-D-ribose 1-diphosphate -> Orotidine 5-phosphate + Diphosphate  (cytosol)
   Genes: ERR1022428.contigs.RAST.CDS.2285

7. Orotidine-5-Phosphate Decarboxylase (OMPDC), EC 4.1.1.23
   H+ + Orotidine 5-phosphate -> CO2 + UMP  (cytosol)
   Genes: ERR1022428.contigs.RAST.CDS.2280

8. dihydroorotic acid (menaquinone-8) (DHORD5), EC 1.3.5.2
   (S)-dihydroorotate + Menaquinone 8 -> Menaquinol 8 + Orotate  (cytosol)
   Genes: ERR1022428.contigs.RAST.CDS.2282 and ERR1022428.contigs.RAST.CDS.2281

9. Uridine Kinase (ATP:Uridine) (URIK1), EC 2.7.1.213, 2.7.1.48
   ATP + Uridine -> ADP + H+ + UMP  (cytosol)
   Genes: ERR1022428.contigs.RAST.CDS.2095

10. uridine kinase (GTP:Uridine) (URIK2), EC 2.7.1.48
   GTP + Uridine -> GDP + H+ + UMP  (cytosol)
   Genes: ERR1022428.contigs.RAST.CDS.2095

11. uridine kinase (ITP:Uridine) (URIK3), EC 2.7.1.48
   ITP(3-) + Uridine -> H+ + IDP(3-) + UMP  (cytosol)
   Genes: ERR1022428.contigs.RAST.CDS.2095

12. yUMP synthetase (YUMPS), EC 4.2.1.70
   alpha-D-Ribose 5-phosphate + uracil <-> H2O + Pseudouridine 5-phosphate  (cytosol)
   Genes: (ERR1022428.contigs.RAST.CDS.3140 and (ERR1022428.contigs.RAST.CDS.2611 or ERR1022428.contigs.RAST.CDS.376 or ERR1022428.contigs.RAST.CDS.390)) or unknown genes and (ERR1022428.contigs.RAST.CDS.3187 or ERR1022428.contigs.RAST.CDS.1723) and ERR1022428.contigs.RAST.CDS.3192 and ERR1022428.contigs.RAST.CDS.1579)